One subsystem of Gut microbiome atlas model msp_0246, a genome-scale metabolic model of Tyzzerella nexilis (metagenomic species pangenome msp_0246): 5 reactions.
The model file names no subsystems; reactions are grouped by the subsystem or pathway that their identifiers have in BiGG, VMH, KEGG or MetaCyc, so a group may be only a fragment of its pathway.

1. L-Aspartate 1-carboxy-lyase, EC 4.1.1.11, 4.1.1.15
   L-Aspartate + H+ → CO2 + beta-Alanine  (cytosol)

2. 3-Aminopropanoate:2-oxoglutarate aminotransferase, EC 2.6.1.19, 2.6.1.55
   2-Oxoglutarate + beta-Alanine ⇌ L-Glutamate + 3-Oxopropanoate  (cytosol)

3. beta-Aminopropion aldehyde:NAD+ oxidoreductase, EC 1.2.1.3
   H2O + NAD + 3-Aminopropanal → NADH + 2 H+ + beta-Alanine  (cytosol)

4. Propanoyl-CoA:(acceptor) 2,3-oxidoreductase, EC 1.3.99.3
   Acrylyl-CoA + FADH2 → FAD + Propionyl-CoA  (cytosol)

5. rxn02261, EC 3.1.2.4
   H2O + 3-Hydroxypropanoyl-CoA → CoA + H+ + Hydracrylic acid  (cytosol)

Subsystem: beta-Alanine metabolism